Taurine and hypotaurine metabolism - Spiroplasma gladiatoris
KEGG pathway sgq00430
Organism: Spiroplasma gladiatoris (Prokaryotes > Bacteria > Mycoplasmatota > Spiroplasma)
Genes are placed on KEGG's reference pathway by orthology. The organism may not use every step.
Only part of this genome's gene assignments is listed here.
Class: Metabolism > Metabolism of other amino acids

## Phosphate acetyltransferase-acetate kinase pathway, acetyl-CoA => acetate (module M00579, complete in this genome)
Step 1: Acetyl-CoA <=> Acetyl phosphate. Acetyl-CoA + Orthophosphate <=> CoA + Acetyl phosphate (R00230, EC 2.3.1.8). Catalysed by phosphate acetyltransferase: pta (SGLAD_v1c08930).
Step 2: Acetyl phosphate <=> Acetate. ATP + Acetate <=> ADP + Acetyl phosphate (R00315, EC 2.7.2.1). Catalysed by acetate kinase: ackA (SGLAD_v1c08920).

## Modules complete in this genome
  Phosphate acetyltransferase-acetate kinase pathway, acetyl-CoA => acetate (M00579)
